Organism: Hoylesella loescheii DSM 19665 = JCM 12249 = ATCC 15930. Proteins placed by automatic annotation (unreviewed entries).

Sub-pathway: 2-dehydro-3-deoxy-D-gluconate from pectin
Step 4 of 5: 5-dehydro-4-deoxy-D-glucuronate isomerase (EC 5.3.1.17). Genes: kduI (HMPREF1991_01164, A0A069QSF2)
  5-dehydro-4-deoxy-D-glucuronate = 3-deoxy-D-glycero-2,5-hexodiulosonate [RHEA:23896]

Pathway: pectin degradation (glycan metabolism) in Hoylesella loescheii DSM 19665 = JCM 12249 = ATCC 15930.
